A KEGG organism pathway
Organism: Cobetia marina (Prokaryotes > Bacteria > other Gammaproteobacteria > Cobetia)
Projected from a reference pathway through KEGG orthologs, so not all of it need apply to this organism.

## Reactions
- 3-Chloro-2-methyldienelactone => 3-Chloro-2-methylmaleylacetate. 3-Chloro-2-methyldienelactone + H2O <=> 3-Chloro-2-methylmaleylacetate (R09220, EC 3.1.1.45). Catalysed by carboxymethylenebutenolidase: BFX80_06170.
- 2-Chloro-5-methyl-cis-dienelactone => 2-Chloro-5-methylmaleylacetate. 2-Chloro-5-methyl-cis-dienelactone + H2O <=> 2-Chloro-5-methylmaleylacetate (R09222, EC 3.1.1.45). Catalysed by carboxymethylenebutenolidase: BFX80_06170.

This pathway is Toluene degradation - Cobetia marina.
KEGG pathway cmai00623
Class: Metabolism > Xenobiotics biodegradation and metabolism
